Graft-versus-host disease - Dasypus novemcinctus (nine-banded armadillo)
KEGG pathway dnm05332
Organism: Dasypus novemcinctus (nine-banded armadillo) (Eukaryotes > Animals > Mammals > other Eutheria)
The steps and any description are KEGG's general ones. This genome's genes are matched to them by orthology.
Class: Human Diseases > Immune disease

Graft-versus-host disease (GVHD) is a lethal complication of allogeneic hematopoietic stem cell transplantation (HSCT) where immunocompetent donor T cells attack the genetically disparate host cells. GVHD pathophysiology can be summerized in a three-step process. Step 1 involves the development of an inflammatory milieu resulting from damage in the host tissues induced by the preparative chemotherapy or radiotherapy regimen. Damaged tissues secrete inflammatory cytokines, including interleukin 1 (IL-1), and tumor necrosis factor (TNF-alpha ). During step 2, antigen-presenting cells (APCs) trigger the activation of donor-derived T cells, which induce further T-cell expansion, induce cytotoxic T lymphocytes (CTL) and natural killer (NK) cells responses and prime additional mononuclear phagocytes to produce TNF-alpha and IL-1. Also, nitric oxide (NO) is produced by activated macrophages, and it may contribute to the tissue damage seen during step 3. During step 3, the effector phase, activated CTL and NK cells mediate cytotoxicity against target host cells through Fas-Fas ligand interactions and perforin-granzyme B.

Interactions and regulation (reference wiring, genes placed by orthology)
- FASLG activates FAS.
- CD80/CD86 activates CD28.
- 101428513 [MHC1] group (101428513 [MHC1], 101420800 [MHC1], 101415823 [MHC1], 101418741 [MHC1], 101446223 [MHC1], 101415391 [MHC1], 101439136 [MHC1], 101439564 [MHC1], 101435448 [MHC1], 111758663 [MHC1], 101430252 [MHC1], 101444704 [MHC1], 101426756 [MHC1], 101438484 [MHC1], 101411165 [MHC1], 101427038 [MHC1], 101412608 [MHC1], 101447227 [MHC1], 101442840 [MHC1], 101411454 [MHC1], 101413764 [MHC1], 101415824 [MHC1], 105744147 [MHC1], 101441690 [MHC1], 101444673 [MHC1], 101428809 [MHC1], 101412139 [MHC1], 101442557 [MHC1], 101432742 [MHC1], 101437850 [MHC1], 101422560 [MHC1], 101427325 [MHC1], 101445227 [MHC1], 101421532 [MHC1], 101424781 [MHC1], 101430113 [MHC1], 101435675 [MHC1], 101419419 [MHC1], 101442251 [MHC1], 101439095 [MHC1], 101411831 [MHC1], 101422917 [MHC1], 101412902 [MHC1], 101422259 [MHC1], 101412468 [MHC1], 101414493 [MHC1], 101442691 [MHC1], 101432034 [MHC1], 101424334 [MHC1], 101415212 [MHC1], 101442654 [MHC1]) has lost its interaction with KLRD1 group (KLRD1, 101429122 [KLRC1], 101434090 [KLRC1], 101413140 [KLRC1], 101424698 [KLRC1], 101425586 [KLRC1], 101427070 [KLRC1], 101429553 [KLRC1], 101436645 [KLRC1], 101438360 [KLRC1], 101431999 [KLRC1], 101422351 [KLRD1], 101428380 [KLRD1], 101414445 [KLRD1], 101431573 [KLRD1]).

Genes
- 101429481: interleukin 6 [K05405]
- IL6 (101443963): interleukin-6 [K05405]
- IL1A (101441434): interleukin-1 alpha isoform X1 [K04383]
- IL1B (101445167): interleukin-1 beta [K04519]
- TNF (101420445): tumor necrosis factor [K03156]
- 101415145: MHC class II antigen [K06752]
- 101437028: MHC class II antigen [K06752]
- 101443412: MHC class II antigen [K06752]
- 101438478: MHC class II antigen [K06752]
- 101440773: MHC class II antigen [K06752]
- 101433781: MHC class II antigen [K06752]
- 101435501: MHC class II antigen [K06752]
- 101435917: MHC class II antigen [K06752]
- 101436345: MHC class II antigen [K06752]
- 101437751: MHC class II antigen [K06752]
- 101415573: MHC class II antigen [K06752]
- 101417015: MHC class II antigen [K06752]
- 101417743: MHC class II antigen [K06752]
- 101421271: MHC class II antigen [K06752]
- 101421706: MHC class II antigen [K06752]
- CD80 (101423192): T-lymphocyte activation antigen CD80 [K05412]
- CD86 (101412832): T-lymphocyte activation antigen CD86 isoform X1 [K05413]
- CD28 (101415501): T-cell-specific surface glycoprotein CD28 [K06470]
- IL2 (101413757): interleukin-2 precursor [K05429]
- 101428513: MHC class I antigen [K06751]
- 101420800: MHC class I antigen [K06751]
- 101415823: MHC class I antigen [K06751]
- 101418741: MHC class I antigen [K06751]
- 101446223: MHC class I antigen [K06751]
- 101415391: MHC class I antigen [K06751]
- 101439136: MHC class I antigen [K06751]
- 101439564: MHC class I antigen [K06751]
- 101435448: MHC class I antigen [K06751]
- 111758663: MHC class I antigen [K06751]
- 101430252: MHC class I antigen [K06751]
- 101444704: MHC class I antigen [K06751]
- 101426756: MHC class I antigen [K06751]
- 101438484: MHC class I antigen [K06751]
- 101411165: MHC class I antigen [K06751]
- 101427038: MHC class I antigen [K06751]
- 101412608: MHC class I antigen [K06751]
- 101447227: MHC class I antigen [K06751]
- 101442840: MHC class I antigen [K06751]
- 101411454: MHC class I antigen [K06751]
- 101413764: MHC class I antigen [K06751]
- 101415824: MHC class I antigen [K06751]
- 105744147: MHC class I antigen [K06751]
- 101441690: MHC class I antigen [K06751]
- 101444673: MHC class I antigen [K06751]
- 101428809: MHC class I antigen [K06751]
- 101412139: MHC class I antigen [K06751]
- 101442557: MHC class I antigen [K06751]
- 101432742: MHC class I antigen [K06751]
- 101437850: MHC class I antigen [K06751]
- 101422560: MHC class I antigen [K06751]
- 101427325: MHC class I antigen [K06751]
- 101445227: MHC class I antigen [K06751]
- 101421532: MHC class I antigen [K06751]
- 101424781: MHC class I antigen [K06751]
- 101430113: MHC class I antigen [K06751]
- 101435675: MHC class I antigen [K06751]
- 101419419: MHC class I antigen [K06751]
- 101442251: MHC class I antigen [K06751]
- 101439095: MHC class I antigen [K06751]
- 101411831: MHC class I antigen [K06751]
- 101422917: MHC class I antigen [K06751]
- 101412902: MHC class I antigen [K06751]
- 101422259: MHC class I antigen [K06751]
- 101412468: MHC class I antigen [K06751]
- 101414493: MHC class I antigen [K06751]
- 101442691: MHC class I antigen [K06751]
- 101432034: MHC class I antigen [K06751]
- 101424334: MHC class I antigen [K06751]
- 101415212: MHC class I antigen [K06751]
- 101442654: MHC class I antigen [K06751]
- FASLG (101417353): tumor necrosis factor ligand superfamily member 6 [K04389]
- FAS (101413233): tumor necrosis factor receptor superfamily member 6 isoform X1 [K04390]
- PRF1 (101411103): perforin-1 [K07818]
- 101411550: perforin 1 [K07818]
- 101422721: granzyme B [K01353; EC 3.4.21.79]
- 101419645: granzyme B [K01353; EC 3.4.21.79]
- 101426115: granzyme B [K01353; EC 3.4.21.79]
- IFNG (101422877): interferon gamma [K04687]
- 101429122: killer cell lectin-like receptor subfamily C1 [K06541]
- 101434090: killer cell lectin-like receptor subfamily C1 [K06541]
- 101413140: killer cell lectin-like receptor subfamily C1 [K06541]
- 101424698: killer cell lectin-like receptor subfamily C1 [K06541]
- 101425586: killer cell lectin-like receptor subfamily C1 [K06541]
- 101427070: killer cell lectin-like receptor subfamily C1 [K06541]
- 101429553: killer cell lectin-like receptor subfamily C1 [K06541]
- 101436645: killer cell lectin-like receptor subfamily C1 [K06541]
- 101438360: killer cell lectin-like receptor subfamily C1 [K06541]
- 101431999: killer cell lectin-like receptor subfamily C1 [K06541]
- KLRD1 (101421021): killer cell lectin-like receptor subfamily D member 1 [K06516]
- 101422351: killer cell lectin-like receptor subfamily D member 1 [K06516]
- 101428380: killer cell lectin-like receptor subfamily D member 1 [K06516]
- 101414445: killer cell lectin-like receptor subfamily D member 1 [K06516]
- 101431573: killer cell lectin-like receptor subfamily D member 1 [K06516]

Compounds on the reference map, across all species
Lipopolysaccharide; Nitric oxide

Related pathways
- Cytokine-cytokine receptor interaction; Apoptosis; Cell adhesion molecules; Antigen processing and presentation; Toll-like receptor signaling pathway; Natural killer cell mediated cytotoxicity; T cell receptor signaling pathway
